A KEGG organism pathway
Organism: Nocardioides euryhalodurans (Prokaryotes > Bacteria > Actinomycetota > Nocardioides)
Derived from the reference map by orthology, which does not show that the pathway is active here.

[Reaction sequence 1 (genes listed for only part of it)]
Step 1: Decaprenol phosphate + UDP-N-acetyl-D-glucosamine => GlcNAc-pyrophosphoryldecaprenol. UDP-N-acetyl-D-glucosamine + Decaprenol phosphate <=> UMP + GlcNAc-pyrophosphoryldecaprenol (R12075, EC 2.7.8.35). Catalysed by UDP-GlcNAc:undecaprenyl-phosphate/decaprenyl-phosphate GlcNAc-1-phosphate transferase: EXE57_05180.
Step 2: GlcNAc-pyrophosphoryldecaprenol + dTDP-L-rhamnose => Rhamnosyl-N-acetyl-glucosaminyl-decaprenyl diphosphate. Reaction R12077. No gene is listed for this step.
Step 3: Rhamnosyl-N-acetyl-glucosaminyl-decaprenyl diphosphate + UDP-alpha-D-galactofuranose => Glycolipid 3. UDP-alpha-D-galactofuranose + Rhamnosyl-N-acetyl-glucosaminyl-decaprenyl diphosphate <=> UDP + Glycolipid 3 (R12078, EC 2.4.1.287). Catalysed by rhamnopyranosyl-N-acetylglucosaminyl-diphospho-decaprenol beta-1,3/1,4-galactofuranosyltransferase: EXE57_06605, EXE57_06610.
Step 4: Glycolipid 3 => Glycolipid 4. UDP-alpha-D-galactofuranose + Glycolipid 3 <=> UDP + Glycolipid 4 (R12079, EC 2.4.1.287). Catalysed by rhamnopyranosyl-N-acetylglucosaminyl-diphospho-decaprenol beta-1,3/1,4-galactofuranosyltransferase: EXE57_06605, EXE57_06610.
Step 5: Glycolipid 4 => Glycolipid 5. UDP-alpha-D-galactofuranose + Glycolipid 4 <=> UDP + Glycolipid 5 (R12080, EC 2.4.1.288). Catalysed by galactofuranosylgalactofuranosylrhamnosyl-N-acetylglucosaminyl-diphospho-decaprenol beta-1,5/1,6-galactofuranosyltransferase: EXE57_06595.

Name of this pathway: Arabinogalactan biosynthesis - Mycobacterium - Nocardioides euryhalodurans
KEGG pathway noy00572
Class: Metabolism > Glycan biosynthesis and metabolism
